Casd1
Organism: Rattus norvegicus (translated from human by orthology)
Evidence: text mining, prediction, high-throughput screens or automatic expansion of pathway diagrams; not curated as such by hand
Identifier: M0R6Q0

Text-mined or predicted regulation:
- Transcription factors without a cited paper, each regulates transcription of Casd1: A0A8I5ZMQ8, E2f4, Egr1, Ets1, Foxa1, Gata2, Gata3, Hnf4a, Prdm14, Tal1, Tfap2c [PAZAR, DoRothEA confidence D]